Methylglyoxal degradation in Aquipseudomonas ullengensis

Class: Secondary metabolite metabolism. Proteins placed by automatic annotation (unreviewed entries).

Sub-pathway: (R)-lactate from methylglyoxal
Step 1 of 2: lactoylglutathione lyase (EC 4.4.1.5). Genes: gloA (H3H51_16175, A0A7W4QBD1)
  (R)-S-lactoylglutathione = methylglyoxal + glutathione [RHEA:19069]
Step 2 of 2: hydroxyacylglutathione hydrolase (EC 3.1.2.6). Genes: gloB (H3H51_19405, A0A7W4LQ91)
  an S-(2-hydroxyacyl)glutathione + H2O = a 2-hydroxy carboxylate + glutathione + H(+) [RHEA:21864]
